miR-targeted genes in squamous cell
Organism: Rattus norvegicus. WikiPathways WP2006.
This pathway was inferred from Homo sapiens pathway WP2006.gpml (WP2006_r135703) with a 92.0% conversion rate.
Classified as: microRNA pathway

This catalogue pathway was created using the database from "http://diana.cslab.ece.ntua.gr/tarbase/" with exclusions based on evidance type. This pathway only incldes miR targeted genes expressed in Muscle cells. This pathway is meant for data mapping.

Interactions:
- Mir155 -> (Met, Ube2j1, Atp6v1c1, Rab34, Txnrd1, BET1, Cbfb, Hsd17b12, Cul4b, Arfip1, Picalm, Sdcbp, Podxl, AABR07058934.1, Dnajb1, Tram1, Dhx40, Smad1, Fmnl2, Mpzl1, Sh3bp4, Syne2, Rai14, Rheb)
- (Mir1b (Mir1a-1), MIR1-2) -> (Golga7, Srsf9, Tpm1, Picalm, Pwp1, Pom121, Arf4, ANXA2, Dnajb1, Nrp1, Axl, Pdlim7, Mov10, Anp32b, Thbs1, Met, Adar, SH3BGRL3, Pnp, Anpep, Mrc2, Ap3d1, PTMA, Arcn1, Tpm3, Ywhaq)
- (MIR16-1, Mir16 (Mir16-2)) -> (Hmox1, Pnp, Galnt7, Tpm3, Peds1, Fndc3b, Tf, Fgf2, Pisd, Lamtor5, Gfpt1, Slc38a1, Rtn4, Mrpl20, Sptlc1, Lamc1, Tmem43, Slc12a2, Rars1)
- MIRLET7B -> (Mrps33, Commd9, Dhx57, MGC109340 (Arxes2), Nedd4, Polr2c, Fndc3a, Thbs1, Ppp1r7, Hmga1, Pom121, Gys1, ATP6V1F (Ang), Sigmar1, Ciao2a, Csde1, Pxdn, Chmp2a, Pold2, Akap8)
- (Mir30a, Mir30b, Mir30c1, Mir30c2, Mir30d, MIR30E) -> (Tmem59, Cbfb, Tmed7, Slc4a10, Met, Pnp, Poglut3, Gnai2, Ncl (Nucleolin), Hnrnpm, Slc38a1, Atrx, Tmed2, Atp2a2, Idh1, Anpep, Sec23a, CPNE8 (Cpne8l1), P4ha2, Slc38a2, Galnt1, Prpf40a, Tnfrsf22, Galnt7, Ap2a1, Tmed10)
- Mir21 -> (Tpm1, Pdcd4)
- (MIR124-1, Mir124-2, Mir124-3) -> Ctdsp1
- (Mir23a, Mir23b) -> Hes1
- Mir3582 -> PKM2
- (Mir26a (Mir26a1), Mir26a-2) -> Smad1
- Mir133b -> PKM2
- (Mir196c (Mir196a1), Mir196a (Mir196a2), Mir196b-2) -> Hoxa7
- MIR29C -> Lamc1
- Mir30a -> (Thbs1, Vezt, tuba3)
- (MIR199A1, Mir199a2) -> Met
- (MIR124-1, Mir124-2, Mir124-3) -> (Mtpn, Elovl5, Magt1, Lamc1, ATP6V0E (Atp6v0e1), Acaa2, Gas2l1)
- (Mirlet7a1, MIRLET7A2, MIRLET7A3) -> Nf2
- Mir103a1 -> Fbxw11
- Mir20a -> Tgfbr2
- Mir34a -> E2f3
- Mir126a -> Vcam1
- MIRLET7B -> Mtpn
- Mir375 -> (Adipor2, Mtpn)
- Mir370 -> Map3k8

Genes and proteins (153): Golga7, Srsf9, Mrps33, Hmox1, Tmem59, Hes1, Smad1, Met, Pnp, Tpm1, Galnt7, Ube2j1, Atp6v1c1, Commd9, Rab34, E2f3, Cbfb, Txnrd1, Picalm, Tpm3, Mir20a, Bet1, Tmed7, Lamc1, Slc4a10, Hsd17b12, Pwp1, Pom121, Cul4b, Dhx57, Peds1, Fbxw11, Mir375, Arxes2, Nedd4, Thbs1, Poglut3, Gnai2, Mirlet7b, Map3k8, Nucleolin, Arf4, Ctdsp1, Hnrnpm, Slc38a1, Atrx, Arfip1, Tmed2, Atp2a2, Polr2c, Anxa2, Sdcbp, Fndc3a, Dnajb1, Vcam1, Nrp1, Ppp1r7, Idh1, Adipor2, Hmga1, Fndc3b, Tf, Fgf2, Podxl, Axl, Anpep, Pdlim7, Mtpn, Gys1, Elovl5, Mir126a, PKM2, Sec23a, Pdcd4, Mov10, Pisd, Anp32b, Cpne8l1, P4ha2, Adar, Magt1, Nf2, AABR07058934.1, Lamtor5, Ang, Slc38a2, Galnt1, Tram1, Prpf40a, Tnfrsf22, Gfpt1, Tgfbr2, Atp6v0e1, Dhx40, Sigmar1, Vezt, Acaa2, Rtn4, Mrpl20, Sh3bgrl3, Ciao2a, Sptlc1, Ap2a1, Tmem43, Mrc2, Ap3d1, Csde1, Pxdn, Chmp2a, Fmnl2, Pold2, Ptma, Mir370, Arcn1, Akap8, Mpzl1, Gas2l1, Sh3bp4, Syne2, Ywhaq, Slc12a2, Hoxa7, Rai14, Rheb, Tmed10, Rars1, Mirlet7a1, Mir155, Mir16-2, Mir1a-1, Mir30a, Mir30b, Mir30c1, Mir30c2, Mir30d, Mir30e, Mir103a1, Mir124-1, Mir124-2, Mir124-3, Mir21, Mir23a, Mir23b, Mir26a1, Mir26a-2, Mir29c, Mir34a, Mir199a2, Mir196a1, Mir196a2, Mir196b-2, Mir133b, Mir3582

References:
- Skoufos G et al. (2024) TarBase-v9.0 extends experimentally supported miRNA-gene interactions to cell-types and virally encoded miRNAs. Nucleic Acids Res. PMID 37986224